A KEGG organism pathway
Organism: Carnobacterium maltaromaticum (Prokaryotes > Bacteria > Bacilli > Carnobacterium)
Derived from the reference map by orthology, which does not show that the pathway is active here.

Reaction sequence 1:
1. L-Glutamate => N-Acetyl-L-glutamate. Acetyl-CoA + L-Glutamate <=> CoA + N-Acetyl-L-glutamate (R00259, EC 2.3.1.1). Catalysed by glutamate N-acetyltransferase / amino-acid N-acetyltransferase: argJ (BN424_1555).
2. N-Acetyl-L-glutamate => N-Acetyl-L-glutamate 5-phosphate. ATP + N-Acetyl-L-glutamate <=> ADP + N-Acetyl-L-glutamate 5-phosphate (R02649, EC 2.7.2.8). Catalysed by acetylglutamate kinase: argB (BN424_1556).
3. N-Acetyl-L-glutamate 5-phosphate => N-Acetyl-L-glutamate 5-semialdehyde. N-Acetyl-L-glutamate 5-semialdehyde + Orthophosphate + NADP+ <=> N-Acetyl-L-glutamate 5-phosphate + NADPH + H+ (R03443, EC 1.2.1.38). Catalysed by N-acetyl-gamma-glutamyl-phosphate reductase: argC (BN424_1554).
4. N-Acetyl-L-glutamate 5-semialdehyde => N-Acetylornithine. N-Acetylornithine + 2-Oxoglutarate <=> N-Acetyl-L-glutamate 5-semialdehyde + L-Glutamate (R02283, EC 2.6.1.11). Catalysed by acetylornithine/N-succinyldiaminopimelate aminotransferase: argD (BN424_1557).
5. N-Acetylornithine <=> L-Ornithine. N-Acetylornithine + L-Glutamate <=> L-Ornithine + N-Acetyl-L-glutamate (R02282, EC 2.3.1.35). Catalysed by glutamate N-acetyltransferase / amino-acid N-acetyltransferase: argJ.

Reaction sequence 2:
1. Carbamoyl phosphate + L-Ornithine => L-Citrulline. Carbamoyl phosphate + L-Ornithine <=> Orthophosphate + L-Citrulline (R01398, EC 2.1.3.3). Catalysed by ornithine carbamoyltransferase: argF (BN424_1558), arcB (BN424_274).
2. L-Citrulline + L-Aspartate => N-(L-Arginino)succinate. ATP + L-Citrulline + L-Aspartate <=> AMP + Diphosphate + N-(L-Arginino)succinate (R01954, EC 6.3.4.5). Catalysed by argininosuccinate synthase: argG (BN424_1903).
3. N-(L-Arginino)succinate => L-Arginine + Fumarate. N-(L-Arginino)succinate <=> Fumarate + L-Arginine (R01086, EC 4.3.2.1). Catalysed by argininosuccinate lyase: argH (BN424_1902).

Reaction sequence 3 (genes listed for only part of it):
1. Ammonia => L-Glutamine. ATP + L-Glutamate + Ammonia <=> ADP + Orthophosphate + L-Glutamine (R00253, EC 6.3.1.2). Catalysed by glutamine synthetase: glnA (BN424_2037).
2. L-Glutamine => Carbamoyl phosphate. 2 ATP + L-Glutamine + HCO3- + H2O <=> 2 ADP + Orthophosphate + L-Glutamate + Carbamoyl phosphate (R00575, EC 6.3.5.5). Catalysed by carbamoyl-phosphate synthase large subunit: carB (BN424_1714); carbamoyl-phosphate synthase small subunit: carA (BN424_1715).
3. Carbamoyl phosphate => L-Citrulline. Reaction R01398 (argF, arcB), as in step 1 of reaction sequence 2.
4. L-Citrulline => N-(L-Arginino)succinate. Reaction R01954 (argG), as in step 2 of reaction sequence 2.
5. N-(L-Arginino)succinate => L-Arginine. Reaction R01086 (argH), as in step 3 of reaction sequence 2.
6. L-Arginine => CO2 + Ammonia. Reaction R13308. No gene is listed for this step.

Further reactions:
  Ammonia <=> Carbamoyl phosphate. ATP + Ammonia + HCO3- <=> ADP + Carbamoyl phosphate + H2O (R00150, EC 2.7.2.2). Catalysed by carbamate kinase: arcC (BN424_1725), arcC (BN424_276).
  L-Glutamate <=> Ammonia. L-Glutamate + NADP+ + H2O <=> 2-Oxoglutarate + Ammonia + NADPH + H+ (R00248, EC 1.4.1.4). Catalysed by glutamate dehydrogenase (NADP+): gdh (BN424_1363).
  L-Arginine <=> L-Citrulline. L-Arginine + H2O <=> L-Citrulline + Ammonia (R00552, EC 3.5.3.6). Catalysed by arginine deiminase: arcA (BN424_272).
  L-Glutamine => Ammonia. L-Glutamine + H2O <=> L-Glutamate + Ammonia (R00256, EC 3.5.1.2, 6.3.5.5). Catalysed by carbamoyl-phosphate synthase large subunit: carB; carbamoyl-phosphate synthase small subunit: carA; phosphoribosylformylglycinamidine synthase subunit PurQ / glutaminase: purQ (BN424_2682).

This pathway is Arginine biosynthesis - Carnobacterium maltaromaticum.
KEGG pathway cml00220
Class: Metabolism > Amino acid metabolism

Modules complete in this genome:
  Ornithine biosynthesis, glutamate => ornithine (M00028)
  Arginine biosynthesis, ornithine => arginine (M00844)
